choline biosynthesis III

Organism: Capsella grandiflora
Source: CgrandifloraCyc enzyme list, placed on PMN pathways by enzyme name (computationally predicted pathway/genome database)

Reactions in order:
1. H+ + phosphocholine + CTP => CDP-choline + diphosphate (EC 2.7.7.15; 2.7.7.15-RXN)
   enzyme: CTP:phosphocholine cytidylyltransferase, encoded by Cagra.1850s0014, Cagra.0352s0014
2. a 1,2-diacyl-sn-glycerol + CDP-choline => a phosphatidylcholine + CMP + H+ (EC 2.7.8.2; RXN-5781)
   enzyme: diacylglycerol cholinephosphotransferase, encoded by Cagra.3501s0148, Cagra.0417s0016
3. a phosphatidylcholine + H2O => a phosphatidate + choline + H+ (EC 3.1.4.4; PHOSCHOL-RXN)
   enzyme: phosphatidylcholine cholineesterase, encoded by Cagra.13389s0018, Cagra.1110s0006, Cagra.1336s0004, Cagra.5497s0011, Cagra.7717s0005, Cagra.4237s0011, Cagra.2236s0034, Cagra.1262s0020, Cagra.7242s0003

Genes (13): Cagra.1850s0014, Cagra.0352s0014, Cagra.3501s0148, Cagra.0417s0016, Cagra.13389s0018, Cagra.1110s0006, Cagra.1336s0004, Cagra.5497s0011, Cagra.7717s0005, Cagra.4237s0011, Cagra.2236s0034, Cagra.1262s0020, Cagra.7242s0003

Identifier: PWY-3561
Pathway class: Choline Biosynthesis
Part of: superpathway of choline biosynthesis
Evidence in the reference record: computational

Summary (from the reference record of this pathway):
General information: Choline is a fundamental metabolite in plants because of its contribution to the synthesis of the membrane phospholipid phosphatidylcholine, which accounts for 40 to 60% of lipids in non-plastid plant membranes [PMID 12215503]. Choline is also a precursor for the formation of glycine betaine (glycine betaine biosynthesis III (plants)) in certain plants such as spinach, where this osmoprotectant is accumulated and confers also tolerance to salinity, drought, and other environmental stresses. In addition choline has been recognized as an essential nutrient for humans [PMID 11481443]. The choline biosynthetic pathway enables plants to decouple choline synthesis from lipid metabolism (Kennedy pathway - diacylglycerol and triacylglycerol biosynthesis) and provides them with the metabolic flexibility to adapt to environmental conditions where large and variable amounts of choline are beneficial for survival [PMID 11461929]. Pathway information: The first step in choline biosynthesis is the direct decarboxylation of serine to ethanolamine [PMID 11461929], which is catalyzed by a serine decarboxylase unique to plants [PMID 14634155]. Ethanolamine is widely recognized as the entrance compound to choline biosynthesis. The pathway variant displayed (nucleotide pathway) represents the biosynthetic route as found in diverse plant families. The synthesis of choline from ethanolamine may take place at three parallel pathways, where three consecutive N-methylation steps are carried out either on free-bases, phospho-bases [PMID 10799484], phosphatidyl-bases [PMID 11481443] or a mixture of the latter. The synthesis of intermediates on both the phospho-base and phosphatidyl-base level includes the nucleotide pathway via CDP-phosphoaminoalcohol and the methylation pathway. However, it has been pointed out that the synthesis of phosphatidylethanolamine and phosphatidylcholine is characterized by a high degree of interaction and furcation on the various levels of arising intermediates. Consequently, it has been assumed that the reactions embedded in the nucleotide and methylation pathways may be two characteristics of one overall phosphoaminoalcohol pathway for the formation of phosphatidylcholine in plants. The release of choline from the different pathway levels is also species-specific. Phosphocholine can either be directly dephosphorylated to release choline as observed in spinach [PMID 12232019] or incorporated into phosphatidylcholine with the subsequent release of choline, as in tobacco [PMID 10806254]. The latter reaction has been shown to be specifically catalyzed by phospholipase D (phospholipases) in castor bean [PMID 8051126]. Although a well-defined physiological role of phospholipase D (PLD) still await further research, progress has been made to assign some members of the heterogeneous family of PLD's to distinct cellular functions. The remaining enzymes involved in this pathway, phosphoaminoalcohol cytidylyltransferase and CDP-aminoalcohol phosphotransferase, cover a broader spectrum of substrates. This may be beneficial to process the heterogeneous mixture of possible substrates but it also indicates that the pathway flux is probably controlled more upstream.
